# Photosynthesis > calvin cycle > triosephosphate isomerase

Organism: Solanum tuberosum
Source: MapMan bin assignment (PLAZA 5.0)

Genes assigned to this bin (2):
- LOC102583463 (triosephosphate isomerase, chloroplastic)
- LOC102601486 (triosephosphate isomerase, chloroplastic-like)

Identifier: 1.2.4
Parent bin: Photosynthesis > calvin cycle
